# Cationic antimicrobial peptide (CAMP) resistance - Citrobacter pasteurii
KEGG pathway cpar01503
Organism: Citrobacter pasteurii (Prokaryotes > Bacteria > Enterobacteria > Citrobacter)
Projected from a reference pathway through KEGG orthologs, so not all of it need apply to this organism.
Class: Human Diseases > Drug resistance: antimicrobial

Cationic antimicrobial peptides (CAMPs) play an important role in host defense against microbial infection and are key components of the innate immune response. These are found among all classes of life ranging from prokaryotes to humans. In addition to the natural peptides, thousands of synthetic variants have been produced. CAMPs weaken the integrity of the bacterial inner and outer membranes and subsequently kill bacterial cells. On the other hand, bacteria have developed a number of mechanisms against CAMPs. These resistance mechanisms include decreased affinity to CAMPs by substitution of anionic cell surface constituents with cationic molecules; biosynthesis and crosslinking of cell envelope components; external trapping mechanisms that bind or neutralize the CAMPs by direct secretion of proteins, or the release of CAMPs binding molecules from the host cell surface; membrane efflux pumps; and production of peptidases.

Interactions and regulation (reference wiring, genes placed by orthology):
C18G peptide activates CUC49_05910 [phoQ].
CUC49_05910 [phoQ] activates phoP.
phoP induces expression of pagp, CUC49_11785 [arnB], CUC49_11790 [arnC], CUC49_11795 [arnA], CUC49_11800 [arnD], CUC49_11805 [arnT], CUC49_11810 [arnE], CUC49_11815 [arnF] and CUC49_11820 [pmrD].
CUC49_11820 [pmrD] activates CUC49_21365 [basR].
CUC49_21365 [basR] induces expression of CUC49_11785 [arnB], CUC49_11790 [arnC], CUC49_11795 [arnA], CUC49_11800 [arnD], CUC49_11805 [arnT], CUC49_11810 [arnE], CUC49_11815 [arnF] and CUC49_21370 [eptA].
CUC49_21360 [basS] activates CUC49_21365 [basR].
CUC49_08745 [sapA] binds sapB.
sapD binds sapB.
sapF binds sapC.
CUC49_00960 [cutF] activates CUC49_20155 [cpxA].
CUC49_20155 [cpxA] activates CUC49_20160 [cpxR].
CUC49_20160 [cpxR] induces expression of amiC/CUC49_12535 [amiABC]/CUC49_21695 [amiABC], CUC49_03905 [ldtA_B_C_E] group (CUC49_03905 [ldtA_B_C_E], CUC49_05550 [ldtA_B_C_E], CUC49_05840 [ldtA_B_C_E], CUC49_06690 [ldtA_B_C_E]), CUC49_00795 [degP], CUC49_04750 [dsbA]/CUC49_19880 [dsbA], CUC49_17425 [PPIA] and CUC49_07720 [marA].
CUC49_07720 [marA] induces expression of CUC49_02120 [acrA], CUC49_02115 [acrB] and CUC49_15695 [tolC].
CUC49_02120 [acrA] binds CUC49_02115 [acrB].
The complex of CUC49_02120 [acrA] + CUC49_02115 [acrB] binds CUC49_15695 [tolC].
CUC49_00900 [lpxA] activates KDO2-lipid A.

Genes:
CUC49_05910: two-component system sensor histidine kinase PhoQ [K07637; EC 2.7.13.3]
phoP (CUC49_05915): two-component system response regulator PhoP [K07660]
CUC49_18285: kdo(2)-lipid A phosphoethanolamine 7''-transferase [K12975; EC 2.7.8.42]
pagp (CUC49_02905): lipid IV(A) palmitoyltransferase PagP [K12973; EC 2.3.1.251]
CUC49_11785: UDP-4-amino-4-deoxy-L-arabinose aminotransferase [K07806; EC 2.6.1.87]
CUC49_11790: undecaprenyl-phosphate 4-deoxy-4-formamido-L-arabinose transferase [K10012; EC 2.4.2.53]
CUC49_11795: bifunctional UDP-glucuronic acid oxidase/UDP-4-amino-4-deoxy-L-arabinose formyltransferase [K10011; EC 2.1.2.13, 1.1.1.305]
CUC49_11800: 4-deoxy-4-formamido-L-arabinose-phosphoundecaprenol deformylase [K13014; EC 3.5.1.-]
CUC49_11805: lipid IV(A) 4-amino-4-deoxy-L-arabinosyltransferase [K07264; EC 2.4.2.43]
CUC49_11810: 4-amino-4-deoxy-L-arabinose-phospho-UDP flippase [K12962]
CUC49_11815: 4-amino-4-deoxy-L-arabinose-phospho-UDP flippase [K12963]
CUC49_11820: signal transduction protein PmrD [K19238]
CUC49_21360: two-component system sensor histidine kinase BasS [K07643; EC 2.7.13.3]
CUC49_21365: two-component system response regulator BasR [K07771]
CUC49_21370: phosphoethanolamine transferase EptA [K03760; EC 2.7.8.43]
CUC49_08745: peptide ABC transporter substrate-binding protein SapA [K19226]
sapB (CUC49_08750): peptide ABC transporter permease SapB [K19227]
sapC (CUC49_08755): peptide ABC transporter permease SapC [K19228]
sapD (CUC49_08760): peptide ABC transporter ATP-binding protein SapD [K19229]
sapF (CUC49_08765): peptide ABC transporter ATP-binding protein SapF [K19230]
CUC49_00960: copper homeostasis/adhesion lipoprotein NlpE [K06079]
CUC49_20155: two-component system sensor histidine kinase CpxA [K07640; EC 2.7.13.3]
CUC49_20160: DNA-binding response regulator [K07662]
CUC49_12535: N-acetylmuramoyl-L-alanine amidase AmiA [K01448; EC 3.5.1.28]
amiC (CUC49_14535): N-acetylmuramoyl-L-alanine amidase [K01448; EC 3.5.1.28]
CUC49_21695: N-acetylmuramoyl-L-alanine amidase AmiB [K01448; EC 3.5.1.28]
CUC49_03905: L,D-transpeptidase [K19236]
CUC49_05550: L,D-transpeptidase [K19236]
CUC49_05840: L,D-transpeptidase [K19236]
CUC49_06690: murein L,D-transpeptidase [K19236]
CUC49_00795: serine endoprotease DegP [K04771; EC 3.4.21.107]
CUC49_04750: thiol:disulfide interchange protein DsbA [K03673; EC 1.8.4.15]
CUC49_19880: thiol:disulfide interchange protein DsbA [K03673; EC 1.8.4.15]
CUC49_17425: peptidylprolyl isomerase A [K03767; EC 5.2.1.8]
CUC49_07720: MDR efflux pump AcrAB transcriptional activator MarA [K13632]
CUC49_02120: efflux transporter periplasmic adaptor subunit [K03585]
CUC49_02115: aminoglycoside/multidrug transporter permease [K18138]
CUC49_15695: outer membrane channel protein TolC [K12340]
CUC49_00900: acyl-ACP--UDP-N-acetylglucosamine O-acyltransferase [K00677; EC 2.3.1.129]

Related pathways:
Amino sugar and nucleotide sugar metabolism; Lipopolysaccharide biosynthesis; Two-component system
